Polypeptide chain elongation in Parabacteroides gordonii MS-1 = DSM 23371

Class: Protein biosynthesis. Proteins placed by automatic annotation (unreviewed entries).

Other members. Genes: efp (HMPREF1536_01448, A0A0F5JLA2)
